Porphyrin metabolism - Nocardiopsis eucommiae
KEGG pathway nec00860
Organism: Nocardiopsis eucommiae (Prokaryotes > Bacteria > Actinomycetota > Nocardiopsis)
The steps and any description are KEGG's general ones. This genome's genes are matched to them by orthology.
Class: Metabolism > Metabolism of cofactors and vitamins

Heme biosynthesis, bacteria, glutamyl-tRNA => coproporphyrin III => heme (module M00926, partly present)
Step 1: L-Glutamyl-tRNA(Glu) => (S)-4-Amino-5-oxopentanoate. L-Glutamyl-tRNA(Glu) + NADPH + H+ <=> (S)-4-Amino-5-oxopentanoate + tRNA(Glu) + NADP+ (R04109, EC 1.2.1.70). Catalysed by glutamyl-tRNA reductase: KGD82_01830.
Step 2: (S)-4-Amino-5-oxopentanoate => 5-Aminolevulinate. 5-Aminolevulinate <=> (S)-4-Amino-5-oxopentanoate (R02272, EC 5.4.3.8). Catalysed by glutamate-1-semialdehyde 2,1-aminomutase: hemL (KGD82_01880).
Step 3: 5-Aminolevulinate => Porphobilinogen. 2 5-Aminolevulinate <=> Porphobilinogen + 2 H2O (R00036, EC 4.2.1.24). Catalysed by porphobilinogen synthase: hemB (KGD82_01845).
Step 4: Porphobilinogen => Hydroxymethylbilane. 4 Porphobilinogen + H2O <=> Hydroxymethylbilane + 4 Ammonia (R00084, EC 2.5.1.61). Catalysed by hydroxymethylbilane synthase: hemC (KGD82_01835).
Step 5: Hydroxymethylbilane => Uroporphyrinogen III. Hydroxymethylbilane <=> Uroporphyrinogen III + H2O (R03165, EC 4.2.1.75). Catalysed by uroporphyrinogen III methyltransferase / synthase: KGD82_01840.
Step 6: Uroporphyrinogen III => Coproporphyrinogen III. Uroporphyrinogen III <=> Coproporphyrinogen III + 4 CO2 (R03197, EC 4.1.1.37). Catalysed by uroporphyrinogen decarboxylase: hemE (KGD82_10705).
Step 7: Coproporphyrinogen III => Coproporphyrin III. Reaction R04178. No gene is listed for this step.
Step 8: Coproporphyrin III => Fe-coproporphyrin III. Reaction R11329. No gene is listed for this step.
Step 9: Fe-coproporphyrin III => Heme. Fe-coproporphyrin III + 2 Hydrogen peroxide <=> Heme + 2 CO2 + 4 H2O (R11522, EC 1.3.98.5). Catalysed by hydrogen peroxide-dependent heme synthase: KGD82_10720.

Further reactions
- Uroporphyrinogen III => Precorrin 2. 2 S-Adenosyl-L-methionine + Uroporphyrinogen III <=> 2 S-Adenosyl-L-homocysteine + Precorrin 2 (R03194, EC 2.1.1.107). Catalysed by uroporphyrinogen III methyltransferase / synthase: KGD82_01840.
- Cob(II)yrinate a,c diamide => Adenosyl cobyrinate a,c diamide. 2 ATP + 2 Cob(II)yrinate a,c diamide + [Reduced NADPH---hemoprotein reductase] <=> 2 Triphosphate + 2 Adenosyl cobyrinate a,c diamide + [Oxidized NADPH---hemoprotein reductase] (R12184, EC 2.5.1.17). Catalysed by cob(I)alamin adenosyltransferase: KGD82_21490.
- Adenosyl cobinamide => Adenosyl cobinamide phosphate. Adenosyl cobinamide + ATP <=> Adenosyl cobinamide phosphate + ADP (R05221, EC 2.7.1.156). Catalysed by adenosylcobinamide kinase / adenosylcobinamide-phosphate guanylyltransferase: KGD82_08795.
- Adenosyl cobinamide => Adenosyl cobinamide phosphate. Adenosyl cobinamide + GTP <=> Adenosyl cobinamide phosphate + GDP (R06558, EC 2.7.1.156). Catalysed by adenosylcobinamide kinase / adenosylcobinamide-phosphate guanylyltransferase: KGD82_08795.
- Adenosyl cobinamide phosphate => Adenosine-GDP-cobinamide. Adenosyl cobinamide phosphate + GTP <=> Adenosine-GDP-cobinamide + Diphosphate (R05222, EC 2.7.7.62). Catalysed by adenosylcobinamide kinase / adenosylcobinamide-phosphate guanylyltransferase: KGD82_08795.
- Cob(I)yrinate a,c diamide => Adenosyl cobyrinate a,c diamide. Cob(I)yrinate a,c diamide + ATP <=> Adenosyl cobyrinate a,c diamide + Triphosphate (R05220, EC 2.5.1.17). Catalysed by cob(I)alamin adenosyltransferase: KGD82_21490.
- Uroporphyrinogen I => Coproporphyrinogen I. Uroporphyrinogen I <=> Coproporphyrinogen I + 4 CO2 (R04972, EC 4.1.1.37). Catalysed by uroporphyrinogen decarboxylase: hemE.
- Protoporphyrin => Magnesium protoporphyrin. ATP + Protoporphyrin + Magnesium cation + H2O <=> ADP + Orthophosphate + Magnesium protoporphyrin + 2 H+ (R03877, EC 6.6.1.1). Catalysed by magnesium chelatase subunit I: KGD82_23030.
- Fe2+ => Fe3+. Oxygen + 4 Fe2+ + 4 H+ <=> 4 Fe3+ + 2 H2O (R00078, EC 1.16.3.1). Catalysed by bacterioferritin B: KGD82_18305.
- Biliverdin => Bilirubin. Bilirubin + Oxidised coenzyme F420-(gamma-Glu)n <=> Biliverdin + Reduced coenzyme F420-(gamma-Glu)n (R12481, EC 1.3.98.-). Catalysed by F420H(2)-dependent biliverdin reductase: KGD82_12735.
- Heme => Heme O. Heme + H2O + trans,trans-Farnesyl diphosphate <=> Heme O + Diphosphate (R07411, EC 2.5.1.141). Catalysed by heme o synthase: KGD82_09845.
- Heme O => Heme A. Heme O + H2O + 2 Acceptor <=> Heme A + 2 Reduced acceptor (R07412, EC 1.17.99.9). Catalysed by heme a synthase: KGD82_09860.
- Heme => Biliverdin + Fe2+. Heme + 6 Reduced ferredoxin + 3 Oxygen + 6 H+ <=> Biliverdin + Fe2+ + CO + 6 Oxidized ferredoxin + 3 H2O (R11579, EC 1.14.15.20). Catalysed by heme oxygenase (biliverdin-producing, ferredoxin): KGD82_20985.
- Cob(I)alamin => Cobamide coenzyme. ATP + Cob(I)alamin <=> Triphosphate + Cobamide coenzyme (R01492, EC 2.5.1.17). Catalysed by cob(I)alamin adenosyltransferase: KGD82_21490.
- Cobinamide => Adenosyl cobinamide. ATP + Cobinamide <=> Triphosphate + Adenosyl cobinamide (R07268, EC 2.5.1.17). Catalysed by cob(I)alamin adenosyltransferase: KGD82_21490.
